AMP biosynthesis via de novo pathway in Roseovarius tolerans

Class: Purine metabolism. Proteins placed by automatic annotation (unreviewed entries).

Sub-pathway: AMP from IMP
Step 1 of 2: adenylosuccinate synthase (EC 6.3.4.4). Genes: purA (ROTO_25810, A0A0L6CTR1)
  IMP + L-aspartate + GTP = N(6)-(1,2-dicarboxyethyl)-AMP + GDP + phosphate + 2 H(+) [RHEA:15753]
Step 2 of 2: adenylosuccinate lyase (EC 4.3.2.2). Genes: purB (ROTO_18650, A0A0L6CV14)
  N(6)-(1,2-dicarboxyethyl)-AMP = fumarate + AMP [RHEA:16853]
  (2S)-2-[5-amino-1-(5-phospho-beta-D-ribosyl)imidazole-4-carboxamido]succinate = 5-amino-1-(5-phospho-beta-D-ribosyl)imidazole-4-carboxamide + fumarate [RHEA:23920]
